Pentose phosphate pathway in Endocarpon pusillum

Class: Carbohydrate degradation. Proteins placed by automatic annotation (unreviewed entries).

Sub-pathway: D-ribose 5-phosphate from D-ribulose 5-phosphate (non-oxidative stage)
Step 1 of 1: ribose-5-phosphate isomerase (EC 5.3.1.6). Genes: GJ744_004256 (A0A8H7A9K9)
  aldehydo-D-ribose 5-phosphate = D-ribulose 5-phosphate [RHEA:14657]

Sub-pathway: D-glyceraldehyde 3-phosphate and beta-D-fructose 6-phosphate from D-ribose 5-phosphate and D-xylulose 5-phosphate (non-oxidative stage)
Step 2 of 3: transaldolase (EC 2.2.1.2). Genes: F8QWW1, GJ744_006874 (A0A8H7ABG5), GJ744_001687 (A0A8H7E351)
  D-sedoheptulose 7-phosphate + D-glyceraldehyde 3-phosphate = D-erythrose 4-phosphate + beta-D-fructose 6-phosphate [RHEA:17053]

Sub-pathway: D-ribulose 5-phosphate from D-glucose 6-phosphate (oxidative stage)
Step 1 of 3: glucose-6-phosphate dehydrogenase (NADP(+)) (EC 1.1.1.49); glucose-6-phosphate dehydrogenase [NAD(P)(+)] (EC 1.1.1.363). Genes: GJ744_011084 (A0A8H7E3N7)
  D-glucose 6-phosphate + NADP(+) = 6-phospho-D-glucono-1,5-lactone + NADPH + H(+) [RHEA:15841]
Step 2 of 3: 6-phosphogluconolactonase (EC 3.1.1.31). Genes: GJ744_005460 (A0A8H7AC87)
  6-phospho-D-glucono-1,5-lactone + H2O = 6-phospho-D-gluconate + H(+) [RHEA:12556]
Step 3 of 3: phosphogluconate dehydrogenase (NADP(+)-dependent, decarboxylating) (EC 1.1.1.44). Genes: GND1 (GJ744_005117, A0A8H7AU89), GJ744_005125 (A0A8H7E7N3)
  6-phospho-D-gluconate + NADP(+) = D-ribulose 5-phosphate + CO2 + NADPH [RHEA:10116]

Sub-pathway: D-xylulose 5-phosphate from D-ribulose 5-phosphate (non-oxidative stage)
Step 1 of 1: ribulose-phosphate 3-epimerase (EC 5.1.3.1). Genes: GJ744_004668 (A0A8H7E5R4)
  D-ribulose 5-phosphate = D-xylulose 5-phosphate [RHEA:13677]
